Pathway: Selenocompound metabolism - Spirosoma endbachense
KEGG pathway senf00450
Organism: Spirosoma endbachense (Prokaryotes > Bacteria > Bacteroidota > Spirosoma)
The steps and any description are KEGG's general ones. This genome's genes are matched to them by orthology.
Class: Metabolism > Metabolism of other amino acids

Reactions:
  L-Selenocysteine => L-Alanine + Hydrogen selenide. L-Selenocysteine + Reduced acceptor <=> Hydrogen selenide + L-Alanine + Acceptor (R03599, EC 4.4.1.16). Catalysed by cysteine desulfurase / selenocysteine lyase: sufS (GJR95_20690).
  Hydrogen selenide => Selenophosphoric acid. ATP + Hydrogen selenide + H2O <=> AMP + Selenophosphoric acid + Orthophosphate (R03595, EC 2.7.9.3). Catalysed by selenide, water dikinase: selD (GJR95_20470).
  L-Seryl-tRNA(Sec) + Selenophosphoric acid => L-Selenocysteinyl-tRNA(Sec). L-Seryl-tRNA(Sec) + Selenophosphoric acid <=> L-Selenocysteinyl-tRNA(Sec) + Orthophosphate (R08219, EC 2.9.1.1). Catalysed by L-seryl-tRNA(Ser) seleniumtransferase: GJR95_16520.
  Selenate => Adenylyl selenate. ATP + Selenate <=> Diphosphate + Adenylyl selenate (R04929, EC 2.7.7.4). Catalysed by sulfate adenylyltransferase subunit 1: GJR95_17850; sulfate adenylyltransferase subunit 2: cysD (GJR95_17845).
  Se-Methyl-L-selenocysteine => Methaneselenol. Se-Methyl-L-selenocysteine + H2O <=> Pyruvate + Ammonia + Methaneselenol (R09366, EC 4.4.1.1). Catalysed by cystathionine gamma-lyase: GJR95_30480.
  L-Selenocysteine => L-Selenocystathionine. O-Phosphorylhomoserine + L-Selenocysteine <=> L-Selenocystathionine + Orthophosphate (R04944, EC 2.5.1.48). Catalysed by cystathionine gamma-synthase: GJR95_00965, GJR95_01140.
  Selenohomocysteine => L-Selenomethionine. Selenohomocysteine + 5-Methyltetrahydropteroyltri-L-glutamate <=> L-Selenomethionine + Tetrahydropteroyltri-L-glutamate (R09365, EC 2.1.1.13, 2.1.1.14). Catalysed by 5-methyltetrahydrofolate--homocysteine methyltransferase: metH (GJR95_15530); 5-methyltetrahydropteroyltriglutamate--homocysteine methyltransferase: GJR95_22390, metE (GJR95_39510).
  L-Selenomethionine => Methaneselenol. L-Selenomethionine + H2O <=> Methaneselenol + Ammonia + 2-Oxobutanoate (R04770, EC 4.4.1.1). Catalysed by cystathionine gamma-lyase: GJR95_30480.
  L-Selenomethionine => Selenomethionyl-tRNA(Met). ATP + L-Selenomethionine + tRNA(Met) <=> AMP + Diphosphate + Selenomethionyl-tRNA(Met) (R04773, EC 6.1.1.10). Catalysed by methionyl-tRNA synthetase: metG (GJR95_01075).
  L-Selenocysteine => L-Selenocystathionine. O-Succinyl-L-homoserine + L-Selenocysteine <=> L-Selenocystathionine + Succinate (R04946, EC 2.5.1.48). Catalysed by cystathionine gamma-synthase: GJR95_00965, GJR95_01140.
  Selenite => Hydrogen selenide. Hydrogen selenide + 3 NADP+ + 3 H2O <=> Selenite + 3 NADPH + 5 H+ (R03596, EC 1.8.1.9). Catalysed by thioredoxin reductase (NADPH): trxB (GJR95_00785), GJR95_18115, GJR95_29745.
  Methylselenic acid => Methaneselenol. 2 NADPH + 2 H+ + Methylselenic acid <=> 2 NADP+ + 2 H2O + Methaneselenol (R09372, EC 1.8.1.9). Catalysed by thioredoxin reductase (NADPH): trxB, GJR95_18115, GJR95_29745.
